Organism: Thiohalophilus thiocyanatoxydans. Proteins placed by automatic annotation (unreviewed entries).

Sub-pathway: phenylpyruvate from prephenate
Step 1 of 1: prephenate dehydratase (EC 4.2.1.51); chorismate mutase (EC 5.4.99.5). Genes: EDC23_1025 (A0A4R8ITC1)
  prephenate + H(+) = 3-phenylpyruvate + CO2 + H2O [RHEA:21648]
  chorismate = prephenate [RHEA:13897]

Pathway: L-phenylalanine biosynthesis (amino-acid biosynthesis) in Thiohalophilus thiocyanatoxydans.
